KBase model GCF_000812185.1: D-Glutamine and D-glutamate metabolism
Organism: Candidatus Nitrosopelagicus brevis
3 reactions and 1 gene.
The model file names no subsystems; reactions are grouped by the subsystem or pathway that their identifiers have in BiGG, VMH, KEGG or MetaCyc, so a group may be only a fragment of its pathway.

- L-Glutamate ⇌ D-Glutamate in the cytosol. glutamate racemase (EC 5.1.1.3), encoded by T478_RS00280.
- ATP + D-Glutamate + UDP-N-acetylmuramoyl-L-alanine → ADP + Phosphate + H+ + UDP-N-acetylmuramoyl-L-alanyl-D-glutamate in the cytosol. UDP-N-acetylmuramoyl-L-alanine:D-glutamate ligase(ADP-forming) (EC 6.3.2.9), no gene assigned.
- ATP + L-Alanine + UDP-MurNAc → ADP + Phosphate + H+ + UDP-N-acetylmuramoyl-L-alanine in the cytosol. UDP-N-acetylmuramate:L-alanine ligase (ADP-forming) (EC 6.3.2.8), no gene assigned.